Organism: Victivallales bacterium CCUG 44730, genome GCA_002998355.1 (Other_Bacteria); 7 of 9 orthologous groups of one pathway present.

- SecA, Preprotein translocase subunit SecA (COG0653): C5Q97_12980 (AVM45563.1, 1014 aa)
- SecE, Preprotein translocase subunit SecE (COG0690): C5Q97_13580 (AVM47265.1, 65 aa)
- SecG, Protein translocase subunit SecG (COG1314): C5Q97_12375 (AVM45450.1, 125 aa)
- SecY, Preprotein translocase subunit SecY (COG0201): C5Q97_11230 (AVM45239.1, 461 aa)
- Srp, Signal recognition particle GTPase Srp/Ffh (COG0541): C5Q97_08515 (AVM44749.1, 484 aa)
- FtsY, Signal recognition particle GTPase FtsY (COG0552): C5Q97_11510 (AVM45290.1, 312 aa)
- YidC, Membrane protein insertase Oxa1/YidC/SpoIIIJ (COG0706): C5Q97_09080 (AVM44855.1, 548 aa)
Not found in this genome: SecB (COG1952), Oxa1 (COG1422)

Pathway or system: Sec pathway.
